C5-Branched dibasic acid metabolism - Nitrogeniibacter mangrovi
KEGG pathway azq00660
Organism: Nitrogeniibacter mangrovi (Prokaryotes > Bacteria > Betaproteobacteria > Nitrogeniibacter)
Derived from the reference map by orthology, which does not show that the pathway is active here.
Class: Metabolism > Carbohydrate metabolism

Isoleucine biosynthesis, pyruvate => 2-oxobutanoate (module M00535, partly present)
Step 1: Pyruvate => (R)-2-Methylmalate. Reaction R07399. No gene is listed for this step.
Step 2: (R)-2-Methylmalate <=> 2-Methylmaleate. (R)-2-Methylmalate <=> 2-Methylmaleate + H2O (R03896, EC 4.2.1.35). Catalysed by 3-isopropylmalate/(R)-2-methylmalate dehydratase large subunit: leuC (G3580_11420); 3-isopropylmalate/(R)-2-methylmalate dehydratase small subunit: leuD (G3580_11415).
Step 3: 2-Methylmaleate <=> D-erythro-3-Methylmalate. 2-Methylmaleate + H2O <=> D-erythro-3-Methylmalate (R03898, EC 4.2.1.35). Catalysed by 3-isopropylmalate/(R)-2-methylmalate dehydratase large subunit: leuC; 3-isopropylmalate/(R)-2-methylmalate dehydratase small subunit: leuD.
Step 4: D-erythro-3-Methylmalate <=> 2-Oxobutanoate. 2-Oxobutanoate + CO2 + NADH + H+ <=> D-erythro-3-Methylmalate + NAD+ (R00994, EC 1.1.1.85). Catalysed by 3-isopropylmalate dehydrogenase: leuB (G3580_11410).

Further reactions
  Pyruvate => (S)-2-Acetolactate. (S)-2-Acetolactate + CO2 <=> 2 Pyruvate (R00226, EC 2.2.1.6). Catalysed by acetolactate synthase I/II/III large subunit: G3580_01875, G3580_06380, ilvB (G3580_11450); acetolactate synthase I/III small subunit: ilvN (G3580_06375), ilvN (G3580_11445).
  Itaconate <=> Itaconyl-CoA. ATP + Itaconate + CoA <=> ADP + Orthophosphate + Itaconyl-CoA (R02404, EC 6.2.1.5). Catalysed by succinyl-CoA synthetase alpha subunit: sucD (G3580_14705); succinyl-CoA synthetase beta subunit: sucC (G3580_14710).
  Itaconyl-CoA <=> Itaconate. Succinyl-CoA + Itaconate <=> Succinate + Itaconyl-CoA (R02407, EC 2.8.3.-). Catalysed by itaconate CoA-transferase: G3580_09940.
  (S)-2-Methylmalate <=> (3S)-Citramalyl-CoA. Succinyl-CoA + (S)-2-Methylmalate <=> Succinate + (3S)-Citramalyl-CoA (R03154, EC 2.8.3.22). Catalysed by itaconate CoA-transferase: G3580_09940.
